Organism: Rattus norvegicus (translated from human by orthology)
Modification: phosphorylation
Evidence: text mining, prediction, high-throughput screens or automatic expansion of pathway diagrams; not curated as such by hand; the effect may be indirect

Proteins and sites reported downstream:
- Camkk1: Ser475 [PhosphoNetworks]
- Chek1: Thr279 [PhosphoNetworks]; Ser286 [PhosphoNetworks]
- Ctnnb1: Ser552 [REACH; PMID 30613263]
- Prkaca: Thr198 [PhosphoNetworks]
- Prkcd: Thr505 [PhosphoNetworks]

Upstream protein: Hipk1